GDP-alpha-D-mannose biosynthesis in Ananas comosus

Class: Nucleotide-sugar biosynthesis. Proteins placed by automatic annotation (unreviewed entries).

Sub-pathway: alpha-D-mannose 1-phosphate from D-fructose 6-phosphate
Step 1 of 2: mannose-6-phosphate isomerase (EC 5.3.1.8). Genes: LOC109705848 (A0A6P5ELI3)
  D-mannose 6-phosphate = D-fructose 6-phosphate [RHEA:12356]
Step 2 of 2: phosphomannomutase (EC 5.4.2.8). Genes: LOC109703686 (A0A6P5EEQ3)
  alpha-D-mannose 1-phosphate = D-mannose 6-phosphate [RHEA:11140]

Not placed at a step:
Other members. Genes: LOC109724245 (A0A199URZ1), LOC109727987 (A0A6P5H1B2), LOC109728559 (A0A6P5H420)
